Organism: Chlorella variabilis NC64A
Source: PlantRegMap
Method: promoter scan with the factor's binding motif, no further support

Genes with the motif in their promoter (110):
estExt_fgenesh3_pg.C_100146, estExt_fgenesh3_pg.C_10136, estExt_fgenesh3_pg.C_150149, estExt_fgenesh3_pg.C_160016, estExt_fgenesh3_pg.C_270012, estExt_fgenesh3_pg.C_330022, estExt_fgenesh3_pg.C_340015, estExt_fgenesh3_pg.C_340016, estExt_fgenesh3_pg.C_80064, estExt_fgenesh3_pg.C_90038, estExt_fgenesh3_pm.C_240022, estExt_fgenesh3_pm.C_50052, estExt_Genewise1.C_150096, estExt_Genewise1.C_20255, estExt_Genewise1.C_250080, estExt_Genewise1Plus.C_260072, estExt_Genewise1Plus.C_90019, e_gw1.13.141.1, e_gw1.18.142.1, e_gw1.183.5.1, e_gw1.2.406.1, e_gw1.24.172.1, e_gw1.32.61.1, e_gw1.36.33.1, e_gw1.5.247.1,
fgenesh3_kg.C_scaffold_18000001, fgenesh3_pg.C_scaffold_1000066, fgenesh3_pg.C_scaffold_115000001, fgenesh3_pg.C_scaffold_12000040, fgenesh3_pg.C_scaffold_2000001, fgenesh3_pg.C_scaffold_20000113, fgenesh3_pg.C_scaffold_25000076, fgenesh3_pg.C_scaffold_38000017, fgenesh3_pg.C_scaffold_654000001, gw1.10.148.1, gw1.12.363.1, gw1.135.1.1, gw1.25.181.1, gw1.4.570.1, gw1.5.451.1, gw1.6.198.1, IGS.gm_10_00022, IGS.gm_10_00048, IGS.gm_10_00364, IGS.gm_11_00344, IGS.gm_12_00071, IGS.gm_12_00254, IGS.gm_13_00054, IGS.gm_13_00061, IGS.gm_13_00109,
IGS.gm_13_00175, IGS.gm_14_00284, IGS.gm_14_00285, IGS.gm_15_00075, IGS.gm_15_00145, IGS.gm_15_00243, IGS.gm_15_00354, IGS.gm_16_00029, IGS.gm_18_00038, IGS.gm_18_00039, IGS.gm_18_00085, IGS.gm_18_00209, IGS.gm_1_00147, IGS.gm_1_00175, IGS.gm_20_00126, IGS.gm_20_00167, IGS.gm_20_00168, IGS.gm_22_00065, IGS.gm_22_00131, IGS.gm_23_00061, IGS.gm_23_00099, IGS.gm_23_00100, IGS.gm_23_00101, IGS.gm_23_00149, IGS.gm_23_00150,
IGS.gm_24_00052, IGS.gm_24_00053, IGS.gm_25_00019, IGS.gm_27_00062, IGS.gm_28_00048, IGS.gm_28_00114, IGS.gm_2_00340, IGS.gm_2_00344, IGS.gm_2_00571, IGS.gm_2_00597, IGS.gm_30_00068, IGS.gm_36_00027, IGS.gm_37_00052, IGS.gm_3_00011, IGS.gm_3_00364, IGS.gm_3_00521, IGS.gm_3_00646, IGS.gm_4_00005, IGS.gm_4_00263, IGS.gm_4_00363, IGS.gm_4_00452, IGS.gm_53_00003, IGS.gm_5_00152, IGS.gm_5_00210, IGS.gm_5_00265,
IGS.gm_6_00135, IGS.gm_6_00183, IGS.gm_6_00334, IGS.gm_6_00355, IGS.gm_6_00507, IGS.gm_7_00469, IGS.gm_8_00091, IGS.gm_8_00339, IGS.gm_9_00195, IGS.gm_9_00299

Regulon: e_gw1.12.292.1 targets
